Organism: Aquabacterium olei NBRC 110486, genome GCF_003100395.1 (Betaproteobacteria); 7 of 8 orthologous groups of one pathway present.

- UbiE, Ubiquinone/menaquinone biosynthesis C-methylase UbiE/MenG (COG2226): DEH84_RS02280 (WP_109034385.1, 194 aa), DEH84_RS08535 (WP_159098911.1, 208 aa), DEH84_RS09695 (WP_109036678.1, 276 aa), DEH84_RS10370 (WP_109036788.1, 243 aa)
- CypX, Cytochrome P450 (COG2124; EC 1.14.14.46): DEH84_RS02665 (WP_109034536.1, 428 aa)
- BioF, 7-keto-8-aminopelargonate synthetase (COG0156; EC 2.3.1.47): DEH84_RS02955 (WP_109034634.1, 410 aa)
- BioA, Adenosylmethionine-8-amino-7-oxononanoate aminotransferase (COG0161; EC 2.6.1.62): DEH84_RS02905 (WP_109034616.1, 463 aa), DEH84_RS03550 (WP_109034825.1, 449 aa), DEH84_RS10440 (WP_109036796.1, 436 aa)
- BioD, Dethiobiotin synthetase (COG0132; EC 6.3.3.3): DEH84_RS02910 (WP_109034618.1, 240 aa)
- BioB, Biotin synthase (COG0502; EC 2.8.1.6): DEH84_RS15510 (WP_109037665.1, 364 aa)
- BirA2, Biotin-protein ligase (COG0340; EC 6.3.4.15): DEH84_RS02440 (WP_245932661.1, 298 aa)
Not found in this genome: BioW (COG1424)

Pathway or system: Biotin biosynthesis.
